MapMan bin: Protein homeostasis > ubiquitin-proteasome system > ubiquitin-fold protein conjugation > ubiquitin conjugation (ubiquitylation) > ubiquitin-ligase E3 activities > RING-domain E3 ligase activities > RING-H2-class ligase activities > ubiquitin protein ligase (BRH)
Species: Cucumis sativus L.
Database: MapMan bin assignment (PLAZA 5.0)
Identifier: 19.2.2.1.4.3.3.8
Parent bin: Protein homeostasis > ubiquitin-proteasome system > ubiquitin-fold protein conjugation > ubiquitin conjugation (ubiquitylation) > ubiquitin-ligase E3 activities > RING-domain E3 ligase activities > RING-H2-class ligase activities

Genes assigned to this bin (2):
- CsaV3_3G008780
- CsaV3_5G002600
